5-phospho-alpha-D-ribose 1-diphosphate biosynthesis in Paenochrobactrum gallinarii

Class: Metabolic intermediate biosynthesis. Proteins placed by automatic annotation (unreviewed entries).

Sub-pathway: 5-phospho-alpha-D-ribose 1-diphosphate from D-ribose 5-phosphate (route I)
Step 1 of 1: ribose-phosphate diphosphokinase (EC 2.7.6.1). Genes: prs (FHS77_000431, A0A841LPH5)
  D-ribose 5-phosphate + ATP = 5-phospho-alpha-D-ribose 1-diphosphate + AMP + H(+) [RHEA:15609]

Sub-pathway: 5-phospho-alpha-D-ribose 1-diphosphate from D-ribose 5-phosphate (route II)
Step 3 of 3: ribose 1,5-bisphosphate phosphokinase (EC 2.7.4.23). Genes: phnN (FHS77_001977, A0A841LY03)
  alpha-D-ribose 1,5-bisphosphate + ATP = 5-phospho-alpha-D-ribose 1-diphosphate + ADP [RHEA:20109]
